Organism: Nocardioides kongjuensis. Proteins placed by automatic annotation (unreviewed entries).

Sub-pathway: menaquinol from 1,4-dihydroxy-2-naphthoate
Step 1 of 2: 1,4-dihydroxy-2-naphthoate polyprenyltransferase (EC 2.5.1.74). Genes: menA (BJ958_004575, A0A852RQR4)
  an all-trans-polyprenyl diphosphate + 1,4-dihydroxy-2-naphthoate + H(+) = a 2-demethylmenaquinol + CO2 + diphosphate [RHEA:26478]
Step 2 of 2: demethylmenaquinone methyltransferase (EC 2.1.1.163). Genes: menG (BJ958_004591, A0A852RPZ7)
  a 2-demethylmenaquinol + S-adenosyl-L-methionine = a menaquinol + S-adenosyl-L-homocysteine + H(+) [RHEA:42640]

Not placed at a step:
Member: 2-succinyl-5-enolpyruvyl-6-hydroxy-3-cyclohexene-1-carboxylic-acid synthase (EC 2.2.1.9). Genes: menD (BJ958_004584, A0A852RR63)
  isochorismate + 2-oxoglutarate + H(+) = 5-enolpyruvoyl-6-hydroxy-2-succinyl-cyclohex-3-ene-1-carboxylate + CO2 [RHEA:25593]
Member: 1,4-dihydroxy-2-naphthoyl-CoA synthase (EC 4.1.3.36). Genes: menB (BJ958_003564, A0A852RN59)
  2-succinylbenzoyl-CoA + H(+) = 1,4-dihydroxy-2-naphthoyl-CoA + H2O [RHEA:26562]
Other members. Genes: BJ958_002133 (A0A852RBS2), BJ958_002754 (A0A852RKR1)

Pathway: menaquinone biosynthesis (quinol/quinone metabolism) in Nocardioides kongjuensis.
